L-alanine degradation via transaminase pathway in Oikopleura dioica

Class: Amino-acid degradation. Proteins placed by automatic annotation (unreviewed entries).

Sub-pathway: pyruvate from L-alanine
Step 1 of 1: alanine transaminase (EC 2.6.1.2). Genes: GSOID_T00004084001 (E4X883)
  L-alanine + 2-oxoglutarate = pyruvate + L-glutamate [RHEA:19453]
